Oxidative Phosphorylation in Acholeplasma multilocale ATCC 49900
Subsystem of EMBL GEMs Acholeplasma multilocale ATCC 49900, a genome-scale metabolic model of Acholeplasma multilocale ATCC 49900. It holds 3 reactions and 2 genes.
The model file names no subsystems; reactions are grouped by the subsystem or pathway that their identifiers have in BiGG, VMH, KEGG or MetaCyc, so a group may be only a fragment of its pathway.

reaction | equation | compartment | EC | gene rule | PMID
Calcium transport via ABC system | ATP [cytosol] + H2O [cytosol] + Calcium [extracellular space] → ADP [cytosol] + Calcium [cytosol] + H+ [cytosol] + Phosphate [cytosol] | several | 3.6.3.8 | WP_051350842.1 | -
NADH dehydrogenase (menaquinone-8 & 3 protons) (periplasm) | 4 H+ [cytosol] + Menaquinone 8 [cytosol] + NADH [cytosol] → Menaquinol 8 [cytosol] + NAD+ [cytosol] + 3 H+ [periplasm] | several | 1.6.5.3 | - | -
Thioredoxin reductase (NADPH) | H+ + NADPH + Oxidized thioredoxin → NADP+ + Reduced thioredoxin | cytosol | 1.8.1.9 | WP_026389360.1 | -

Genes: WP_051350842.1, WP_026389360.1